Organism: Lotus japonicus
Source: MapMan bin assignment (PLAZA 5.0)

Plastidial protease (3):
Lj1g0022988, Lj1g0025826, LjContig00357g0024622

Plastidial inner envelope protease (1):
Lj3g0003317

Carboxy-terminal processing peptidase (3):
Lj4g0003565, Lj5g0011485, Lj5g0016567

Plastidic signal peptidase (3):
Lj1g0010095, Lj1g0012142, Lj4g0014256

Stromal processing peptidase (1):
LjContig00222g0019593

MapMan bin: Protein modification > targeting peptide maturation > plastid
Identifier: 18.11.3
Parent bin: Protein modification > targeting peptide maturation
Child terms with annotated genes: Protein modification > targeting peptide maturation > plastid > plastidial protease (EGY) (3); Protein modification > targeting peptide maturation > plastid > plastidial inner envelope protease (AraSP) (1); Protein modification > targeting peptide maturation > plastid > carboxy-terminal processing peptidase (CtpA) (3); Protein modification > targeting peptide maturation > plastid > plastidic signal peptidase (PLSP/TPP) (3); Protein modification > targeting peptide maturation > plastid > stromal processing peptidase (SPP) (1)
